Organism: Penicillium roqueforti FM164. Proteins placed by automatic annotation (unreviewed entries).

Member: UDP-N-acetylglucosamine--dolichyl-phosphate N-acetylglucosaminephosphotransferase (EC 2.7.8.15). Genes: ALG7 (PROQFM164_S02g001852, W6Q6T3)
  a di-trans,poly-cis-dolichyl phosphate + UDP-N-acetyl-alpha-D-glucosamine = an N-acetyl-alpha-D-glucosaminyl-diphospho-di-trans,poly-cis-dolichol + UMP [RHEA:13289]
Member: dolichyldiphosphatase (EC 3.6.1.43). Genes: PROQFM164_S06g000391 (W6QTF8)
  a di-trans,poly-cis-dolichyl diphosphate + H2O = a di-trans,poly-cis-dolichyl phosphate + phosphate + H(+) [RHEA:14385]
Member: dolichyl-phosphate-mannose--protein mannosyltransferase (EC 2.4.1.109). Genes: ogm4 (PROQFM164_S02g001040, W6Q3J5), PMT1 (PROQFM164_S02g002470, W6QDT1), PMT2 (PROQFM164_S04g000484, W6QFL3)
  a di-trans,poly-cis-dolichyl beta-D-mannosyl phosphate + L-seryl-[protein] = 3-O-(alpha-D-mannosyl)-L-seryl-[protein] + a di-trans,poly-cis-dolichyl phosphate + H(+) [RHEA:17377]
  a di-trans,poly-cis-dolichyl beta-D-mannosyl phosphate + L-threonyl-[protein] = 3-O-(alpha-D-mannosyl)-L-threonyl-[protein] + a di-trans,poly-cis-dolichyl phosphate + H(+) [RHEA:53396]
Member: dolichyl-phosphate beta-D-mannosyltransferase (EC 2.4.1.83). Genes: dpm1 (PROQFM164_S01g002631, W6PXZ3)
  a di-trans,poly-cis-dolichyl phosphate + GDP-alpha-D-mannose = a di-trans,poly-cis-dolichyl beta-D-mannosyl phosphate + GDP [RHEA:21184]
Member: dolichyl-diphosphooligosaccharide--protein glycotransferase (EC 2.4.99.18). Genes: stt3 (PROQFM164_S02g001031, W6Q4J9)
  a di-trans,poly-cis-dolichyl diphosphooligosaccharide + L-asparaginyl-[protein] = N(4)-(oligosaccharide-(1->4)-N-acetyl-beta-D-glucosaminyl-(1->4)-N-acetyl-beta-D-glucosaminyl)-L-asparaginyl-[protein] + a di-trans,poly-cis-dolichyl diphosphate + H(+) [RHEA:22980]
Member: GDP-Man:Man2GlcNAc2-PP-dolichol alpha-1,6-mannosyltransferase (EC 2.4.1.257); GDP-Man:Man1GlcNAc2-PP-dolichol alpha-1,3-mannosyltransferase (EC 2.4.1.132). Genes: alg-2 (PROQFM164_S02g000787, W6QM39)
  an alpha-D-Man-(1->3)-beta-D-Man-(1->4)-beta-D-GlcNAc-(1->4)-alpha-D-GlcNAc-diphospho-di-trans,poly-cis-dolichol + GDP-alpha-D-mannose = an alpha-D-Man-(1->3)-[alpha-D-Man-(1->6)]-beta-D-Man-(1->4)-beta-D-GlcNAc-(1->4)-alpha-D-GlcNAc-diphospho-di-trans,poly-cis-dolichol + GDP + H(+) [RHEA:29519]
  a beta-D-Man-(1->4)-beta-D-GlcNAc-(1->4)-alpha-D-GlcNAc-diphospho-di-trans,poly-cis-dolichol + GDP-alpha-D-mannose = an alpha-D-Man-(1->3)-beta-D-Man-(1->4)-beta-D-GlcNAc-(1->4)-alpha-D-GlcNAc-diphospho-di-trans,poly-cis-dolichol + GDP + H(+) [RHEA:29515]
Member: GDP-Man:Man3GlcNAc2-PP-dolichol alpha-1,2-mannosyltransferase (EC 2.4.1.131). Genes: alg-11 (PROQFM164_S03g001797, W6QF18)
  an alpha-D-Man-(1->3)-[alpha-D-Man-(1->6)]-beta-D-Man-(1->4)-beta-D-GlcNAc-(1->4)-alpha-D-GlcNAc-diphospho-di-trans,poly-cis-dolichol + 2 GDP-alpha-D-mannose = an alpha-D-Man-(1->2)-alpha-D-Man-(1->2)-alpha-D-Man-(1->3)-[alpha-D-Man-(1->6)]-beta-D-Man-(1->4)-beta-D-GlcNAc-(1->4)-alpha-D-GlcNAc-diphospho-di-trans,poly-cis-dolichol + 2 GDP + 2 H(+) [RHEA:29523]
Member: dolichyl-P-Man:Man5GlcNAc2-PP-dolichol alpha-1,3-mannosyltransferase (EC 2.4.1.258). Genes: alg3 (PROQFM164_S02g000865, W6Q332)
  an alpha-D-Man-(1->2)-alpha-D-Man-(1->2)-alpha-D-Man-(1->3)-[alpha-D-Man-(1->6)]-beta-D-Man-(1->4)-beta-D-GlcNAc-(1->4)-alpha-D-GlcNAc-diphospho-di-trans,poly-cis-dolichol + a di-trans,poly-cis-dolichyl beta-D-mannosyl phosphate = an alpha-D-Man-(1->2)-alpha-D-Man-(1->2)-alpha-D-Man-(1->3)-[alpha-D-Man-(1->3)-alpha-D-Man-(1->6)]-beta-D-Man-(1->4)-beta-D-GlcNAc-(1->4)-alpha-D-GlcNAc-diphospho-di-trans,poly-cis-dolichol + a di-trans,poly-cis-dolichyl phosphate + H(+) [RHEA:29527]
Member: dolichyl-P-Man:Man7GlcNAc2-PP-dolichol alpha-1,6-mannosyltransferase (EC 2.4.1.260). Genes: PROQFM164_S07g000272 (W6QM51)
  an alpha-D-Man-(1->2)-alpha-D-Man-(1->2)-alpha-D-Man-(1->3)-[alpha-D-Man-(1->2)-alpha-D-Man-(1->3)-alpha-D-Man-(1->6)]-beta-D-Man-(1->4)-beta-D-GlcNAc-(1->4)-alpha-D-GlcNAc-diphospho-di-trans,poly-cis-dolichol + a di-trans,poly-cis-dolichyl beta-D-mannosyl phosphate = an alpha-D-Man-(1->2)-alpha-D-Man-(1->2)-alpha-D-Man-(1->3)-[alpha-D-Man-(1->2)-alpha-D-Man-(1->3)-[alpha-D-Man-(1->6)]-alpha-D-Man-(1->6)]-beta-D-Man-(1->4)-beta-D-GlcNAc-(1->4)-alpha-D-GlcNAc-diphospho-di-trans,poly-cis-dolichol + a di-trans,poly-cis-dolichyl phosphate + H(+) [RHEA:29535]
Member: dolichyl-P-Glc:Glc2Man9GlcNAc2-PP-dolichol alpha-1,2-glucosyltransferase (EC 2.4.1.256). Genes: alg10 (PROQFM164_S02g001873, W6QQB7)
  an alpha-D-Glc-(1->3)-alpha-D-Glc-(1->3)-alpha-D-Man-(1->2)-alpha-D-Man-(1->2)-alpha-D-Man-(1->3)-[alpha-D-Man-(1->2)-alpha-D-Man-(1->3)-[alpha-D-Man-(1->2)-alpha-D-Man-(1->6)]-alpha-D-Man-(1->6)]-beta-D-Man-(1->4)-beta-D-GlcNAc-(1->4)-alpha-D-GlcNAc-diphospho-di-trans,poly-cis-dolichol + a di-trans,poly-cis-dolichyl beta-D-glucosyl phosphate = a alpha-D-Glc-(1->2)-alpha-D-Glc-(1->3)-alpha-D-Glc-(1->3)-alpha-D-Man-(1->2)-alpha-D-Man-(1->2)-alpha-D-Man-(1->3)-[alpha-D-Man-(1->2)-alpha-D-Man-(1->3)-[alpha-D-Man-(1->2)-alpha-D-Man-(1->6)]-alpha-D-Man-(1->6)]-beta-D-Man-(1->4)-beta-D-GlcNAc-(1->4)-alpha-D-GlcNAc-diphospho-di-trans,poly-cis-dolichol + a di-trans,poly-cis-dolichyl phosphate + H(+) [RHEA:29543]
Member: dolichyl-P-Glc:Glc1Man9GlcNAc2-PP-dolichol alpha-1,3-glucosyltransferase (EC 2.4.1.265). Genes: alg8 (PROQFM164_S02g001395, W6Q4K3)
  an alpha-D-Glc-(1->3)-alpha-D-Man-(1->2)-alpha-D-Man-(1->2)-alpha-D-Man-(1->3)-[alpha-D-Man-(1->2)-alpha-D-Man-(1->3)-[alpha-D-Man-(1->2)-alpha-D-Man-(1->6)]-alpha-D-Man-(1->6)]-beta-D-Man-(1->4)-beta-D-GlcNAc-(1->4)-alpha-D-GlcNAc-diphospho-di-trans,poly-cis-dolichol + a di-trans,poly-cis-dolichyl beta-D-glucosyl phosphate = an alpha-D-Glc-(1->3)-alpha-D-Glc-(1->3)-alpha-D-Man-(1->2)-alpha-D-Man-(1->2)-alpha-D-Man-(1->3)-[alpha-D-Man-(1->2)-alpha-D-Man-(1->3)-[alpha-D-Man-(1->2)-alpha-D-Man-(1->6)]-alpha-D-Man-(1->6)]-beta-D-Man-(1->4)-beta-D-GlcNAc-(1->4)-alpha-D-GlcNAc-diphospho-di-trans,poly-cis-dolichol + a di-trans,poly-cis-dolichyl phosphate + H(+) [RHEA:31307]
Member: ditrans,polycis-polyprenyl diphosphate synthase [(2E,6E)-farnesyl diphosphate specific] (EC 2.5.1.87). Genes: PROQFM164_S02g000144 (W6Q109)
  n isopentenyl diphosphate + (2E,6E)-farnesyl diphosphate = a di-trans,poly-cis-polyprenyl diphosphate + n diphosphate [RHEA:53008]
Member: mannosyl-oligosaccharide 1,2-alpha-mannosidase (EC 3.2.1.113). Genes: MSDC (PROQFM164_S03g001438, W6QDE6)
  N(4)-(alpha-D-Man-(1->2)-alpha-D-Man-(1->2)-alpha-D-Man-(1->3)-[alpha-D-Man-(1->2)-alpha-D-Man-(1->3)-[alpha-D-Man-(1->2)-alpha-D-Man-(1->6)]-alpha-D-Man-(1->6)]-beta-D-Man-(1->4)-beta-D-GlcNAc-(1->4)-beta-D-GlcNAc)-L-asparaginyl-[protein] (N-glucan mannose isomer 9A1,2,3B1,2,3) + 4 H2O = N(4)-(alpha-D-Man-(1->3)-[alpha-D-Man-(1->3)-[alpha-D-Man-(1->6)]-alpha-D-Man-(1->6)]-beta-D-Man-(1->4)-beta-D-GlcNAc-(1->4)-beta-D-GlcNAc)-L-asparaginyl-[protein] (N-glucan mannose isomer 5A1,2) + 4 beta-D-mannose [RHEA:56008]
  N(4)-(alpha-D-Man-(1->2)-alpha-D-Man-(1->2)-alpha-D-Man-(1->3)-[alpha-D-Man-(1->3)-[alpha-D-Man-(1->2)-alpha-D-Man-(1->6)]-alpha-D-Man-(1->6)]-beta-D-Man-(1->4)-beta-D-GlcNAc-(1->4)-beta-D-GlcNAc)-L-asparaginyl-[protein] (N-glucan mannose isomer 8A1,2,3B1,3) + 3 H2O = N(4)-(alpha-D-Man-(1->3)-[alpha-D-Man-(1->3)-[alpha-D-Man-(1->6)]-alpha-D-Man-(1->6)]-beta-D-Man-(1->4)-beta-D-GlcNAc-(1->4)-beta-D-GlcNAc)-L-asparaginyl-[protein] (N-glucan mannose isomer 5A1,2) + 3 beta-D-mannose [RHEA:56028]
Member: mannosyl-oligosaccharide 1,2-alpha-mannosidase (EC 3.2.1.113). Genes: MNS1 (PROQFM164_S03g001752, W6QEX2)
  N(4)-(alpha-D-Man-(1->2)-alpha-D-Man-(1->2)-alpha-D-Man-(1->3)-[alpha-D-Man-(1->3)-[alpha-D-Man-(1->2)-alpha-D-Man-(1->6)]-alpha-D-Man-(1->6)]-beta-D-Man-(1->4)-beta-D-GlcNAc-(1->4)-beta-D-GlcNAc)-L-asparaginyl-[protein] (N-glucan mannose isomer 8A1,2,3B1,3) + 3 H2O = N(4)-(alpha-D-Man-(1->3)-[alpha-D-Man-(1->3)-[alpha-D-Man-(1->6)]-alpha-D-Man-(1->6)]-beta-D-Man-(1->4)-beta-D-GlcNAc-(1->4)-beta-D-GlcNAc)-L-asparaginyl-[protein] (N-glucan mannose isomer 5A1,2) + 3 beta-D-mannose [RHEA:56028]
  N(4)-(alpha-D-Man-(1->2)-alpha-D-Man-(1->2)-alpha-D-Man-(1->3)-[alpha-D-Man-(1->2)-alpha-D-Man-(1->3)-[alpha-D-Man-(1->2)-alpha-D-Man-(1->6)]-alpha-D-Man-(1->6)]-beta-D-Man-(1->4)-beta-D-GlcNAc-(1->4)-beta-D-GlcNAc)-L-asparaginyl-[protein] (N-glucan mannose isomer 9A1,2,3B1,2,3) + 4 H2O = N(4)-(alpha-D-Man-(1->3)-[alpha-D-Man-(1->3)-[alpha-D-Man-(1->6)]-alpha-D-Man-(1->6)]-beta-D-Man-(1->4)-beta-D-GlcNAc-(1->4)-beta-D-GlcNAc)-L-asparaginyl-[protein] (N-glucan mannose isomer 5A1,2) + 4 beta-D-mannose [RHEA:56008]
Member: polyprenal reductase (EC 1.3.1.94). Genes: PROQFM164_S03g000506 (W6QWA9)
  a di-trans,poly-cis-dolichal + NADP(+) = a di-trans,poly-cis-polyprenal + NADPH + H(+) [RHEA:80727]
Other members. Genes: dad1 (PROQFM164_S01g000370, W6PS31), PROQFM164_S01g000540 (W6PSL0), PROQFM164_S01g000964 (W6PTE7), PROQFM164_S01g002978 (W6PZL3), PROQFM164_S01g003337 (W6PZP6), PROQFM164_S03g000739 (W6QC35), ALG6 (PROQFM164_S02g001935, W6QC94), PROQFM164_S03g000460 (W6QCC2), PROQFM164_S03g001555 (W6QDQ7), PROQFM164_S03g000368 (W6QHH0), PROQFM164_S05g000179 (W6QK24), PROQFM164_S05g000792 (W6QS67), PROQFM164_S04g000368 (W6R0Y1)

Pathway: protein glycosylation (protein modification) in Penicillium roqueforti FM164.
